EMBL GEMs Agromyces flavus CPCC 202695: Pentose phosphate pathway
Organism: Agromyces flavus CPCC 202695
11 reactions and 11 genes.
The model file names no subsystems; reactions are grouped by the subsystem or pathway that their identifiers have in BiGG, VMH, KEGG or MetaCyc, so a group may be only a fragment of its pathway.

1. Beta-D-Glucose-6-phosphate NADP+ 1-oxoreductase (G6PBDH), EC 1.1.1.49
   Nicotinamide adenine dinucleotide phosphate + Beta D glucose 6 phosphate => 6-phospho-D-glucono-1,5-lactone + H+ + Nicotinamide adenine dinucleotide phosphate - reduced  (cytosol)
   Genes: WP_092673268.1

2. Glucose 6-phosphate dehydrogenase (G6PDH2r), EC 1.1.1.49
   D-Glucose 6-phosphate + Nicotinamide adenine dinucleotide phosphate <=> 6-phospho-D-glucono-1,5-lactone + H+ + Nicotinamide adenine dinucleotide phosphate - reduced  (cytosol)
   Genes: WP_092673268.1 or WP_092673313.1 or WP_092675672.1

3. 6-phosphogluconolactonase (PGL), EC 3.1.1.31
   6-phospho-D-glucono-1,5-lactone + H2O => 6-Phospho-D-gluconate + H+  (cytosol)
   Genes: WP_092669915.1

4. 6-phosphogluconate dehydratase (EDD), EC 4.2.1.12
   6-Phospho-D-gluconate => 2-Dehydro-3-deoxy-D-gluconate 6-phosphate + H2O  (cytosol)

5. 2-dehydro-3-deoxy-phosphogluconate aldolase (EDA), EC 4.1.2.55
   2-Dehydro-3-deoxy-D-gluconate 6-phosphate => Glyceraldehyde 3-phosphate + Pyruvate  (cytosol)
   Genes: WP_092672157.1

6. Transaldolase (TALA), EC 2.2.1.2
   Glyceraldehyde 3-phosphate + Sedoheptulose 7-phosphate <=> D-Erythrose 4-phosphate + D-Fructose 6-phosphate  (cytosol)
   Genes: WP_092675675.1

7. Transketolase (TKT2), EC 2.2.1.1
   D-Erythrose 4-phosphate + D-Xylulose 5-phosphate <=> D-Fructose 6-phosphate + Glyceraldehyde 3-phosphate  (cytosol)
   Genes: WP_092669921.1

8. Transketolase (TKT1), EC 2.2.1.1
   Alpha-D-Ribose 5-phosphate + D-Xylulose 5-phosphate <=> Glyceraldehyde 3-phosphate + Sedoheptulose 7-phosphate  (cytosol)
   Genes: WP_092669921.1

9. Phosphogluconate dehydrogenase (GND), EC 1.1.1.44
   6-Phospho-D-gluconate + Nicotinamide adenine dinucleotide phosphate => CO2 + Nicotinamide adenine dinucleotide phosphate - reduced + D-Ribulose 5-phosphate  (cytosol)
   Genes: WP_092668978.1 or WP_092672501.1

10. Ribulose 5-phosphate 3-epimerase (RPE), EC 5.1.3.1
   D-Ribulose 5-phosphate <=> D-Xylulose 5-phosphate  (cytosol)
   Genes: WP_092669851.1

11. Ribose-5-phosphate isomerase (RPI), EC 5.3.1.6
   Alpha-D-Ribose 5-phosphate <=> D-Ribulose 5-phosphate  (cytosol)
   Genes: WP_092669696.1

Genes: WP_092672157.1, WP_092673268.1, WP_092673313.1, WP_092675672.1, WP_092668978.1, WP_092672501.1, WP_092669915.1, WP_092669851.1, WP_092669696.1, WP_092675675.1, WP_092669921.1